Common pathways underlying drug addiction
Canis familiaris pathway, WikiPathways WP2636
This pathway was inferred from Homo sapiens pathway WP2636.gpml (WP2636_r140125) with a 89.0% conversion rate.
Classified as: alcohol dependence; morphine addiction pathway; disease pathway; cocaine addiction pathway; nicotine addiction pathway; drug pathway; amphetamine addiction pathway

The pathway was modeled after Figure 2 in Li, et al. 2008 and is based on the common pathways identified in their study as well as protein interaction data. Specifically, glutamate and dopamine neuroactive ligand-receptor interactions trigger long-term potentiation, MAPK and GnRH signaling and gap junction regulation (green outlined pathway nodes). Related functional modules such as depolarization, gene expression and cytoskeleton regulation are also indicated (non-outlined pathway nodes). Among the several positive feedback loops identified in this pathway, the authors highlighted fast and slow ones in red and blue, respectively.

Proteins on this pathway have targeted assays available via the CPTAC Assay Portal.

Steps of the pathway (the order is not curated; it follows the arrows of the diagram):
1. Glutamate leads to (ADCY1, ADCY8)
2. Glutamate leads to AMPA receptor (GRIA1:GRIA2:GRIA3:GRIA4 complex)
3. Glutamate leads to NMDA receptor (GRIN1:GRIN2A complex)
4. Glutamate leads to mGluR (GRM1:GRM5 complex)
5. (ADCY1, ADCY8) leads to cAMP
6. cAMP leads to PRKACG:PRKACA:PRKACB complex
7. PRKACG:PRKACA:PRKACB complex leads to (RAP1B, RAP1A)
8. PRKACG:PRKACA:PRKACB complex leads to AMPA receptor (GRIA1:GRIA2:GRIA3:GRIA4 complex)
9. PRKACG:PRKACA:PRKACB complex leads to PPP1R1A
10. (RAP1B, RAP1A) leads to (RAF1, ARAF)
11. (RAF1, ARAF) leads to (MAP2K1, MEK2 (MAP2K2))
12. (MAP2K1, MEK2 (MAP2K2)) leads to (ERK1, MAPK1)
13. (ERK1, MAPK1) leads to CREB1 [nucleus]
14. CREB1 [nucleus] -> CAMK2A [nucleus] (transcription/translation)
15. CREB1 [nucleus] -> (GRIN1, GRIN2A) (transcription/translation)
16. CREB1 [nucleus] leads to [Gonadotropins gene expression & secretion] (dashed line)
17. CAMK2A [nucleus] leads to CAMK2A
18. CAMK2A leads to AMPA receptor (GRIA1:GRIA2:GRIA3:GRIA4 complex)
19. CAMK2A leads to Actin (2xACTB:DGUOK (ACTG2) complex)
20. CAMK2A leads to (ERK1, MAPK1)
21. CAMK2A leads to CAMK4 [nucleus]
22. CAMK2A leads to mGluR (GRM1:GRM5 complex)
23. CAMK2A leads to [Gonadotropins gene expression & secretion] (dashed line)
24. AMPA receptor (GRIA1:GRIA2:GRIA3:GRIA4 complex) leads to [Strong depolarization]
25. [Strong depolarization] leads to NMDA receptor (GRIN1:GRIN2A complex)
26. NMDA receptor (GRIN1:GRIN2A complex) leads to Ca²⁺
27. Ca²⁺ leads to CALM1 (CALM2)
28. CALM1 (CALM2) leads to CAMK2A
29. Actin (2xACTB:DGUOK (ACTG2) complex) leads to [Regulation of actin cytoskeleton] (dashed line)
30. CAMK4 [nucleus] leads to CREB1 [nucleus]
31. mGluR (GRM1:GRM5 complex) leads to PRKCA:PRKCB:PRKCG complex
32. PRKCA:PRKCB:PRKCG complex inhibits PPP1CA:PPP1CB:PPP1CC complex
33. PRKCA:PRKCB:PRKCG complex leads to NMDA receptor (GRIN1:GRIN2A complex)
34. PRKCA:PRKCB:PRKCG complex inhibits GJB1
35. PPP1CA:PPP1CB:PPP1CC complex inhibits CAMK2A
36. GJB1 leads to [Regulation of gap junction] (dashed line)
37. (GRIN1, GRIN2A) leads to NMDA receptor (GRIN1:GRIN2A complex)
38. PPP1R1A inhibits PPP1CA:PPP1CB:PPP1CC complex
39. ERK1 leads to [Regulation of actin cytoskeleton] (dashed line)
40. ERK1 inhibits GJB1
41. [GnRH signaling] leads to CAMK2A (dashed line)
42. [GnRH signaling] leads to CREB1 [nucleus] (dashed line)
43. Dopamine leads to DRD4
44. Dopamine leads to DRD1
45. Dopamine leads to DRD2
46. DRD4 leads to PRKCA:PRKCB:PRKCG complex
47. DRD1 leads to GNAS
48. GNAS leads to ADCY1
49. ADCY1 leads to PRKACG:PRKACA:PRKACB complex
50. PRKACG:PRKACA:PRKACB complex inhibits GJB1
51. DRD2 leads to GNAI1
52. GNAI1 leads to ADCY1

Gene products (39): ADCY1, CREB1, GJB1, GRIN1, PRKCA, ERK1, CALM2, GRM1, DRD4, ACTB, MAP2K1, CAMK2A, CAMK4, DRD1, GNAS, GRIA1, PPP1R1A, DRD2, MAP2K2, GNAI1, MAPK1, ACTG2, ADCY8, GRIA2, GRIA3, GRIA4, GRIN2A, GRM5, PRKCB, PRKCG, PRKACA, PRKACB, PPP1CA, PPP1CB, PPP1CC, RAF1, ARAF, RAP1B, RAP1A

Small molecules: cAMP (Chemspider 5851), Dopamine (Chemspider 661), Glutamate (Wikidata Q181136), Ca²⁺ (Chemspider 266)

Linked pathways: Gonadotropins gene expression & secretion; Strong depolarization; Regulation of gap junction; MAPK signaling; Regulation of actin cytoskeleton; Neuroactive ligand-receptor interaction; GnRH signaling; Long term potentiation
Diagram labels: Nucleus
References:
- Li CY et al. (2008) Genes and (common) pathways underlying drug addiction. PLoS Comput Biol. PMID 18179280